Organism: Cellulomonas humilata. Proteins placed by automatic annotation (unreviewed entries).

Sub-pathway: D-fructose 6-phosphate from N-acetylneuraminate
Step 5 of 5: glucosamine-6-phosphate deaminase (EC 3.5.99.6). Genes: nagB (HP550_15370, A0A7Y6DXK8)
  alpha-D-glucosamine 6-phosphate + H2O = beta-D-fructose 6-phosphate + NH4(+) [RHEA:12172]

Pathway: N-acetylneuraminate degradation (amino-sugar metabolism) in Cellulomonas humilata.
